Pathway: Base excision repair - Brevibacillus sp. 7WMA2
KEGG pathway brw03410
Organism: Brevibacillus sp. 7WMA2 (Prokaryotes > Bacteria > Bacilli > Brevibacillus)
Projected from a reference pathway through KEGG orthologs, so not all of it need apply to this organism.
Class: Genetic Information Processing > Replication and repair

Base excision repair (BER) is the predominant DNA damage repair pathway for the processing of small base lesions, derived from oxidation and alkylation damages. BER is normally defined as DNA repair initiated by lesion-specific DNA glycosylases and completed by either of the two sub-pathways: short-patch BER where only one nucleotide is replaced and long-patch BER where 2-13 nucleotides are replaced. Each sub-pathway of BER relies on the formation of protein complexes that assemble at the site of the DNA lesion and facilitate repair in a coordinated fashion. This process of complex formation appears to provide an increase in specificity and efficiency to the BER pathway, thereby facilitating the maintenance of genome integrity by preventing the accumulation of highly toxic repair intermediates.

## Genes
* nth (GOP56_19650): endonuclease III [K10773; EC 3.2.2.-, 4.2.99.18]
* GOP56_15160: uracil-DNA glycosylase [K03648; EC 3.2.2.27]
* mutY (GOP56_19535): A/G-specific adenine glycosylase [K03575; EC 3.2.2.31]
* mutM (GOP56_15030): bifunctional DNA-formamidopyrimidine glycosylase/DNA-(apurinic or apyrimidinic site) lyase [K10563; EC 3.2.2.23, 4.2.99.18]
* mutM (GOP56_20600): DNA-formamidopyrimidine glycosylase [K10563; EC 3.2.2.23, 4.2.99.18]
* GOP56_03755: DNA-3-methyladenine glycosylase [K01247; EC 3.2.2.21]
* GOP56_06430: DNA-3-methyladenine glycosylase I [K01246; EC 3.2.2.20]
* GOP56_00425: deoxyribonuclease IV [K01151; EC 3.1.21.2]
* GOP56_09765: deoxyribonuclease IV [K01151; EC 3.1.21.2]
* polA (GOP56_20595): DNA polymerase I [K02335; EC 2.7.7.7]
* recJ (GOP56_22320): single-stranded-DNA-specific exonuclease RecJ [K07462; EC 3.1.-.-]
* ligA (GOP56_18510): NAD-dependent DNA ligase LigA [K01972; EC 6.5.1.2]
